Organism: Roseivirga misakiensis. Proteins placed by automatic annotation (unreviewed entries).

Sub-pathway: L-homocysteine from S-adenosyl-L-homocysteine
Step 1 of 1: adenosylhomocysteinase (EC 3.13.2.1). Genes: ahcY (BFP71_18405, A0A1E5T1V9)
  S-adenosyl-L-homocysteine + H2O = L-homocysteine + adenosine [RHEA:21708]

Pathway: L-homocysteine biosynthesis (amino-acid biosynthesis) in Roseivirga misakiensis.
